L-tryptophan biosynthesis in Azospirillum lipoferum 4B

Class: Amino-acid biosynthesis. Proteins placed by automatic annotation (unreviewed entries).

Sub-pathway: L-tryptophan from chorismate
Step 1 of 5: anthranilate synthase (EC 4.1.3.27). Genes: trpE (AZOLI_1036, G7Z4K4), trpEG (AZOLI_1217, G7Z4T1)
  chorismate + L-glutamine = anthranilate + pyruvate + L-glutamate + H(+) [RHEA:21732]
Step 2 of 5: anthranilate phosphoribosyltransferase (EC 2.4.2.18). Genes: trpD (AZOLI_1096, G7Z652)
  N-(5-phospho-beta-D-ribosyl)anthranilate + diphosphate = 5-phospho-alpha-D-ribose 1-diphosphate + anthranilate [RHEA:11768]
Step 3 of 5: phosphoribosylanthranilate isomerase (EC 5.3.1.24). Genes: trpF (AZOLI_2717, G7Z621)
  N-(5-phospho-beta-D-ribosyl)anthranilate = 1-(2-carboxyphenylamino)-1-deoxy-D-ribulose 5-phosphate [RHEA:21540]
Step 4 of 5: indole-3-glycerol-phosphate synthase (EC 4.1.1.48). Genes: trpC (AZOLI_1095, G7Z4N5)
  1-(2-carboxyphenylamino)-1-deoxy-D-ribulose 5-phosphate + H(+) = (1S,2R)-1-C-(indol-3-yl)glycerol 3-phosphate + CO2 + H2O [RHEA:23476]
Step 5 of 5: tryptophan synthase (EC 4.2.1.20). Genes: trpA (AZOLI_2929, G7Z3S1), trpB (AZOLI_2930, G7Z3Y7)
  (1S,2R)-1-C-(indol-3-yl)glycerol 3-phosphate + L-serine = D-glyceraldehyde 3-phosphate + L-tryptophan + H2O [RHEA:10532]
